Citrobacter portucalensis STW0522-30

Carbohydrate-active enzymes of this genome, by CAZy family (locus or protein name [GenBank protein]).
Taxonomy ID: 1639133
Lineage: cellular organisms; Bacteria; Pseudomonadati; Pseudomonadota; Gammaproteobacteria; Enterobacterales; Enterobacteriaceae; Citrobacter; Citrobacter freundii complex
Glycoside Hydrolases (GH) in 47 proteins; GlycosylTransferases (GT) in 49 proteins; Carbohydrate Esterases (CE) in 4 proteins; Carbohydrate-Binding Modules (CBM) in 8 proteins

GH1
  STW0522CIT30_00350 (fragment) [BBV48775.1]
  STW0522CIT30_08990 (BglA) [BBV49639.1]
  STW0522CIT30_13790 [BBV50119.1]
  STW0522CIT30_10750 (AscB) [BBV49815.1]
GH2
  STW0522CIT30_36800 (LacZ) [BBV52420.1]
  STW0522CIT30_06180 (EbgA) [BBV49358.1]
GH3
  STW0522CIT30_17000 (BglX) [BBV50440.1]
  STW0522CIT30_29050 (NagZ) [BBV51645.1]
GH4
  STW0522CIT30_42600 (MelA) [BBV53000.1]
  STW0522CIT30_27610 [BBV51501.1]
GH13
  STW0522CIT30_19020 (AmyA) [BBV50642.1]
  STW0522CIT30_01680 (fragment) [BBV48908.1]
  STW0522CIT30_01690 (fragment) [BBV48909.1]
  STW0522CIT30_41120 (TreC) [BBV52852.1]
GH18
  STW0522CIT30_28040 [BBV51544.1]
GH23
  STW0522CIT30_21640 (EmtA) [BBV50904.1]
  STW0522CIT30_40190 (SlT) [BBV52759.1]
  STW0522CIT30_08490 (MltC) [BBV49589.1]
  STW0522CIT30_12950 (MltF) [BBV50035.1]
GH23+CBM50+CBM50
  STW0522CIT30_38050 (MltD) [BBV52545.1]
GH24
  STW0522CIT30_02230 (fragment) [BBV48963.1]
  STW0522CIT30_20620 [BBV50802.1]
GH31
  STW0522CIT30_00670 [BBV48807.1]
  STW0522CIT30_45310 [BBV53271.1]
GH32
  STW0522CIT30_21920 [BBV50932.1]
GH37
  STW0522CIT30_21730 (TreA) [BBV50913.1]
  STW0522CIT30_02260 (TreF) [BBV48966.1]
GH43
  STW0522CIT30_39010 [BBV52641.1]
GH63
  STW0522CIT30_06140 (YgjK) [BBV49354.1]
GH73
  STW0522CIT30_29730 [BBV51713.1]
GH77
  STW0522CIT30_03340 (MalQ) [BBV49074.1]
GH102
  STW0522CIT30_09610 (MltA) [BBV49701.1]
GH103
  STW0522CIT30_10910 [BBV49831.1]
GH105
  STW0522CIT30_19890 [BBV50729.1]
GH127
  STW0522CIT30_01540 [BBV48894.1]
GH186
  STW0522CIT30_30060 (MdoG) [BBV51746.1]
  STW0522CIT30_23920 (MdoD) [BBV51132.1]
GHnc
  STW0522CIT30_P12380 [BBV53646.1]
  STW0522CIT30_01700 (BaX) [BBV48910.1]
  STW0522CIT30_P20550 [BBV53709.1]
  STW0522CIT30_00240 [BBV48764.1]
  STW0522CIT30_29560 (YceG) [BBV51696.1]
GT2
  STW0522CIT30_17780 [BBV50518.1]
  STW0522CIT30_30050 (MdoH) [BBV51745.1]
  STW0522CIT30_P20210 [BBV53675.1]
  STW0522CIT30_17740 (WcaA) [BBV50514.1]
  STW0522CIT30_P20140 (WbbN) [BBV53668.1]
  STW0522CIT30_14950 (GtrB) [BBV50235.1]
  STW0522CIT30_02660 [BBV49006.1]
  STW0522CIT30_15810 (ArnC) [BBV50321.1]
  STW0522CIT30_01250 (YibD) [BBV48865.1]
  STW0522CIT30_P20160 (KfoC) [BBV53670.1]
  STW0522CIT30_P40520 [BBV53844.1]
  STW0522CIT30_18010 (WbbL) [BBV50541.1]
  STW0522CIT30_17980 [BBV50538.1]
  STW0522CIT30_09140 [BBV49654.1]
GT4
  STW0522CIT30_11540 [BBV49894.1]
  STW0522CIT30_P20150 (WbbO) [BBV53669.1]
  STW0522CIT30_17990 [BBV50539.1]
  STW0522CIT30_11550 (fragment) [BBV49895.1]
  STW0522CIT30_01140 (RfaG) [BBV48854.1]
  STW0522CIT30_17830 (WcaI) [BBV50523.1]
  STW0522CIT30_17890 [BBV50529.1]
GT5
  STW0522CIT30_03260 (GlgA) [BBV49066.1]
  STW0522CIT30_P30240 (GlgA) [BBV53767.1]
GT9
  STW0522CIT30_01200 [BBV48860.1]
  STW0522CIT30_01190 (WaaC) [BBV48859.1]
  STW0522CIT30_01180 [BBV48858.1]
  STW0522CIT30_01130 (WaaQ) [BBV48853.1]
  STW0522CIT30_01170 [BBV48857.1]
GT19
  STW0522CIT30_38290 (LpxB) [BBV52569.1]
GT20
  STW0522CIT30_19710 (OtsA) [BBV50711.1]
GT26
  STW0522CIT30_45980 (WecG) [BBV53338.1]
GT28
  STW0522CIT30_39210 (MurG) [BBV52661.1]
GT30
  STW0522CIT30_01110 [BBV48851.1]
GT35
  STW0522CIT30_P30250 [BBV53768.1]
  STW0522CIT30_31780 (GlgP) [BBV51918.1]
  STW0522CIT30_03330 (MalP) [BBV49073.1]
  STW0522CIT30_03270 (GlgP) [BBV49067.1]
GT51
  STW0522CIT30_03540 (MrcA) [BBV49094.1]
  STW0522CIT30_05050 (MtgA) [BBV49245.1]
  STW0522CIT30_13380 (PbpC) [BBV50078.1]
  STW0522CIT30_38640 (MrcB) [BBV52604.1]
GT56
  STW0522CIT30_46000 (WecF) [BBV53340.1]
GT83
  STW0522CIT30_15780 (ArnT) [BBV50318.1]
GT111+GT8
  STW0522CIT30_P20120 (WbbM) [BBV53666.1]
GT119
  STW0522CIT30_39220 (FtsW) [BBV52662.1]
  STW0522CIT30_33670 [BBV52107.1]
GT120
  STW0522CIT30_45990 (WzyE) [BBV53339.1]
GTnc
  STW0522CIT30_17760 (WcaC) [BBV50516.1]
CE4+GH153
  STW0522CIT30_09130 (PgaB) [BBV49653.1]
CE8
  STW0522CIT30_32500 (YbhC) [BBV51990.1]
CE9
  STW0522CIT30_33420 (NagA) [BBV52082.1]
CE11
  STW0522CIT30_39150 (LpxC) [BBV52655.1]
CBM34+GH13
  STW0522CIT30_36180 (MalZ) [BBV52358.1]
CBM48+GH13
  STW0522CIT30_P30220 (GlgB) [BBV53765.1]
  STW0522CIT30_03240 (GlgX) [BBV49064.1]
  STW0522CIT30_03230 (GlgB) [BBV49063.1]
CBM50
  STW0522CIT30_10150 (NlpD) [BBV49755.1]
  STW0522CIT30_20090 [BBV50749.1]
  STW0522CIT30_11240 (YgaU) [BBV49864.1]